Guanine degradation in Hipposideros armiger

Class: Purine metabolism. Proteins placed by automatic annotation (unreviewed entries).

Sub-pathway: xanthine from guanine
Step 1 of 1: guanine deaminase (EC 3.5.4.3). Genes: GDA (A0A8B7RZG6)
  guanine + H2O + H(+) = xanthine + NH4(+) [RHEA:14665]
